One subsystem of EMBL GEMs Rickettsia australis str Cutlack, a genome-scale metabolic model of Rickettsia australis str Cutlack: 7 reactions and 12 genes.
The model file names no subsystems; reactions are grouped by the subsystem or pathway that their identifiers have in BiGG, VMH, KEGG or MetaCyc, so a group may be only a fragment of its pathway.

1. CYO1b
   0.5 O2 + 2 Ferrocytochrome c C42H53FeN8O6S2 → H2O + 2 Ferricytochrome c  (cytosol)
   Genes: WP_014412824.1 and WP_014412826.1 and WP_014412950.1 and WP_014413116.1

2. Cytochrome oxidase bd (ubiquinol-8: 2 protons) (periplasm)
   2 H+ [cytosol] + 0.5 O2 [cytosol] + Ubiquinol-8 [cytosol] → H2O [cytosol] + Ubiquinone-8 [cytosol] + 2 H+ [periplasm]
   Genes: WP_014413065.1 and WP_014413066.1

3. NADH dehydrogenase (ubiquinone-8 )
   H+ + NADH + Ubiquinone-8 → NAD+ + Ubiquinol-8  (cytosol)
   Genes: WP_014412640.1

4. NAD transhydrogenase, EC 1.6.1.3
   NAD+ + NADPH → NADH + NADP+  (cytosol)
   Genes: WP_014412112.1 and WP_014412175.1

5. NAD(P) transhydrogenase, EC 1.6.1.1
   NADH [cytosol] + NADP+ [cytosol] + 2 H+ [extracellular space] → 2 H+ [cytosol] + NAD+ [cytosol] + NADPH [cytosol]
   Genes: WP_014412112.1 and WP_014412175.1

6. NAD(P) transhydrogenase (periplasm), EC 1.6.1.1
   NADH [cytosol] + NADP+ [cytosol] + 2 H+ [periplasm] → 2 H+ [cytosol] + NAD+ [cytosol] + NADPH [cytosol]
   Genes: WP_014412112.1 and WP_014412175.1

7. Thioredoxin reductase (NADPH), EC 1.8.1.9
   H+ + NADPH + Oxidized thioredoxin → NADP+ + Reduced thioredoxin  (cytosol)
   Genes: WP_014412754.1 or WP_014412773.1 or (WP_014412140.1 and WP_014412773.1)

Genes: WP_014412824.1, WP_014412826.1, WP_014412950.1, WP_014413116.1, WP_014413065.1, WP_014413066.1, WP_014412640.1, WP_014412112.1, WP_014412175.1, WP_014412754.1, WP_014412773.1, WP_014412140.1

Subsystem: Oxidative Phosphorylation